Pyridoxal 5'-phosphate salvage in Vreelandella glaciei

Class: Cofactor metabolism. Proteins placed by automatic annotation (unreviewed entries).

Sub-pathway: pyridoxal 5'-phosphate from pyridoxine 5'-phosphate
Step 1 of 1: pyridoxal 5'-phosphate synthase (EC 1.4.3.5). Genes: pdxH (HZS80_02655, A0A7Z0RWU5)
  pyridoxine 5'-phosphate + O2 = pyridoxal 5'-phosphate + H2O2 [RHEA:15149]
  pyridoxamine 5'-phosphate + O2 + H2O = pyridoxal 5'-phosphate + H2O2 + NH4(+) [RHEA:15817]
